Methionine biosynthesis in Megasphaera elsdenii DSM 20460

Genome GCF_003010495.1 (Negativicutes); 7 of 10 orthologous groups present.

- ThrA, Homoserine dehydrogenase (COG0460; EC 1.1.1.3): C6362_RS06445 (WP_014015914.1, 429 aa)
  (1) L-homoserine + NAD(+) = L-aspartate 4-semialdehyde + NADH + H(+). (2) L-homoserine + NADP(+) = L-aspartate 4-semialdehyde + NADPH + H(+)
- MetA, Homoserine O-succinyltransferase (COG1897; EC 2.3.1.46): C6362_RS08230 (WP_014017125.1, 311 aa)
  L-homoserine + succinyl-CoA = O-succinyl-L-homoserine + CoA
- MetC, Cystathionine gamma-synthase (COG0626; EC 2.5.1.48): C6362_RS10800 (WP_014016631.1, 398 aa)
  O-succinyl-L-homoserine + L-cysteine = L,L-cystathionine + succinate + H(+)
- MET17, O-acetylhomoserine sulfhydrylase (COG2873; EC 2.5.1.49): C6362_RS08235 (WP_014017124.1, 428 aa)
  O-acetyl-L-homoserine + methanethiol = L-methionine + acetate + H(+)
- MetH1, Methionine synthase I (cobalamin-dependent), methyltransferase domain (COG0646; EC 2.1.1.13): C6362_RS09980 (WP_014016794.1, 823 aa)
  (6S)-5-methyl-5,6,7,8-tetrahydrofolate + L-homocysteine = (6S)-5,6,7,8-tetrahydrofolate + L-methionine
- MetH2, Methionine synthase I, cobalamin-binding domain (COG1410; EC 2.1.1.13): C6362_RS09980 (WP_014016794.1, 823 aa)
  (6S)-5-methyl-5,6,7,8-tetrahydrofolate + L-homocysteine = (6S)-5,6,7,8-tetrahydrofolate + L-methionine
- MetK, S-adenosylmethionine synthetase (COG0192; EC 2.5.1.6): C6362_RS10410 (WP_014016709.1, 396 aa)
  L-methionine + ATP + H2O = S-adenosyl-L-methionine + phosphate + diphosphate
Not found in this genome: MET2 (COG2021), MetE (COG0620), MetK2 (COG1812)
